DUMP biosynthesis in Antarcticibacterium arcticum

Class: Pyrimidine metabolism. Proteins placed by automatic annotation (unreviewed entries).

Sub-pathway: dUMP from dCTP (dUTP route)
Step 2 of 2: dUTP diphosphatase (EC 3.6.1.23). Genes: dut (FK178_12590, A0A5B8YKE5)
  dUTP + H2O = dUMP + diphosphate + H(+) [RHEA:10248]
